Organism: Brachypodium distachyon
Source: MapMan bin assignment (PLAZA 5.0)

Genes assigned to this bin (2):
- LOC100829552 (protein ALTERED XYLOGLUCAN 4)
- LOC106866898 (protein ALTERED XYLOGLUCAN 4-like)

MapMan bin: Cell wall organisation > hemicellulose > xyloglucan > modification and degradation > xyloglucan O-acetyltransferase (AXY4)
Identifier: 21.2.1.2.2
Parent bin: Cell wall organisation > hemicellulose > xyloglucan > modification and degradation
